Organism: Physcomitrium patens
Source: MapMan bin assignment (MapMan store resource 542)

Genes assigned to this bin (2):
- pp3c20_7130v3.1
- pp3c24_18870v3.1

MapMan bin: Cell division > cytokinesis > phragmoplast disassembly > Katanin ATP-dependent microtubule severing complex > regulatory component
Identifier: 13.4.4.2.2
Parent bin: Cell division > cytokinesis > phragmoplast disassembly > Katanin ATP-dependent microtubule severing complex
